RNA biosynthesis > RNA polymerase II-dependent transcription > transcription co-activation > SAGA complex > HAT histone acetyltransferase module > component GCN5/ADA4
Avicennia marina, MapMan bin assignment (PLAZA 5.0)

Identifier: 15.3.4.3.1.1
Parent bin: RNA biosynthesis > RNA polymerase II-dependent transcription > transcription co-activation > SAGA complex > HAT histone acetyltransferase module

Genes assigned to this bin (1):
- MSTRG.17471
